A KEGG organism pathway
Organism: Mycobacterium lacus (Prokaryotes > Bacteria > Actinomycetota > Mycobacterium)
Genes are placed on KEGG's reference pathway by orthology. The organism may not use every step.
Only part of this genome's gene assignments is listed here.

[Reactions]
5-Carboxy-2-pentenoyl-CoA => (3S)-3-Hydroxyadipyl-CoA. 5-Carboxy-2-pentenoyl-CoA + H2O <=> (3S)-3-Hydroxyadipyl-CoA (R06942, EC 4.2.1.17). Catalysed by enoyl-CoA hydratase: echA8 (MLAC_06300), echA12 (MLAC_13380), echA14 (MLAC_25650), echA17 (MLAC_29810); 3-hydroxyacyl-CoA dehydrogenase / enoyl-CoA hydratase / 3-hydroxybutyryl-CoA epimerase: fadB (MLAC_03430).
(3S)-3-Hydroxyadipyl-CoA => 3-Oxoadipyl-CoA. (3S)-3-Hydroxyadipyl-CoA + NAD+ <=> 3-Oxoadipyl-CoA + NADH + H+ (R06941, EC 1.1.1.35). Catalysed by 3-hydroxyacyl-CoA dehydrogenase / enoyl-CoA hydratase / 3-hydroxybutyryl-CoA epimerase: fadB.
Cyclohexane => Cyclohexanol. Cyclohexane + Oxygen + NADH + H+ <=> Cyclohexanol + NAD+ + H2O (R06945, EC 1.14.15.3). Catalysed by alkane 1-monooxygenase: alkB (MLAC_04600).

Name of this pathway: Caprolactam degradation - Mycobacterium lacus
KEGG pathway mlj00930
Class: Metabolism > Xenobiotics biodegradation and metabolism
